# Alanine, aspartate and glutamate metabolism - Bordetella petrii
KEGG pathway bpt00250
Organism: Bordetella petrii (Prokaryotes > Bacteria > Betaproteobacteria > Bordetella)
The steps and any description are KEGG's general ones. This genome's genes are matched to them by orthology.
Class: Metabolism > Amino acid metabolism

[GABA (gamma-Aminobutyrate) shunt (module M00027, partly present)]
Step 1: L-Glutamate => 4-Aminobutanoate. Reaction R00261. No gene is listed for this step.
Step 2: 4-Aminobutanoate <=> Succinate semialdehyde. 4-Aminobutanoate + 2-Oxoglutarate <=> Succinate semialdehyde + L-Glutamate (R01648, EC 2.6.1.19). Catalysed by 4-aminobutyrate aminotransferase: goaG2 (Bpet3403); 4-aminobutyrate aminotransferase / (S)-3-amino-2-methylpropionate transaminase / 5-aminovalerate transaminase: goaG1 (Bpet3083). Alternatively: 4-Aminobutanoate + Pyruvate <=> Succinate semialdehyde + L-Alanine (R10178, EC 2.6.1.96). Catalysed by 4-aminobutyrate---pyruvate transaminase: Bpet3097.
Step 3: Succinate semialdehyde => Succinate. Succinate semialdehyde + NAD+ + H2O <=> Succinate + NADH + H+ (R00713, EC 1.2.1.16). Catalysed by succinate-semialdehyde dehydrogenase / glutarate-semialdehyde dehydrogenase: gabD1 (Bpet0472), Bpet2435, gabD2 (Bpet3404), Bpet4942. Alternatively: Succinate semialdehyde + NADP+ + H2O <=> Succinate + NADPH + H+ (R00714, EC 1.2.1.16, 1.2.1.79). Catalysed by succinate-semialdehyde dehydrogenase / glutarate-semialdehyde dehydrogenase: gabD1, Bpet2435, gabD2, Bpet4942.

[Further reactions]
* L-Glutamate <=> Ammonia + 2-Oxoglutarate. L-Glutamate + NAD+ + H2O <=> 2-Oxoglutarate + Ammonia + NADH + H+ (R00243, EC 1.4.1.3). Catalysed by glutamate dehydrogenase (NAD(P)+): gdhA2 (Bpet2493).
* L-Glutamate <=> Ammonia + 2-Oxoglutarate. L-Glutamate + NADP+ + H2O <=> 2-Oxoglutarate + Ammonia + NADPH + H+ (R00248, EC 1.4.1.13, 1.4.1.3, 1.4.1.4). Catalysed by glutamate dehydrogenase (NAD(P)+): gdhA2; glutamate dehydrogenase (NADP+): gdhA1 (Bpet0421); glutamate synthase (NADPH) large chain: gltB (Bpet0153); glutamate synthase (NADPH) small chain: gltD (Bpet0152).
* L-Glutamine + 2-Oxoglutarate => L-Glutamate. 2 L-Glutamate + NADP+ <=> L-Glutamine + 2-Oxoglutarate + NADPH + H+ (R00114, EC 1.4.1.13). Catalysed by glutamate synthase (NADPH) large chain: gltB; glutamate synthase (NADPH) small chain: gltD.
* L-Glutamate => L-Glutamine. ATP + L-Glutamate + Ammonia <=> ADP + Orthophosphate + L-Glutamine (R00253, EC 6.3.1.2). Catalysed by glutamine synthetase: glnA (Bpet2274).
* L-Glutamine => Ammonia + L-Glutamate. L-Glutamine + H2O <=> L-Glutamate + Ammonia (R00256, EC 6.3.5.5). Catalysed by carbamoyl-phosphate synthase large subunit: carB (Bpet3543); carbamoyl-phosphate synthase small subunit: carA (Bpet3544).
* L-Glutamine => Carbamoyl phosphate. 2 ATP + L-Glutamine + HCO3- + H2O <=> 2 ADP + Orthophosphate + L-Glutamate + Carbamoyl phosphate (R00575, EC 6.3.5.5). Catalysed by carbamoyl-phosphate synthase large subunit: carB; carbamoyl-phosphate synthase small subunit: carA.
* L-Glutamine => D-Glucosamine 6-phosphate. L-Glutamine + D-Fructose 6-phosphate <=> L-Glutamate + D-Glucosamine 6-phosphate (R00768, EC 2.6.1.16). Catalysed by glutamine---fructose-6-phosphate transaminase (isomerizing): glmS (Bpet0186).
* L-Glutamine => 5-Phosphoribosylamine. 5-Phosphoribosylamine + Diphosphate + L-Glutamate <=> L-Glutamine + 5-Phospho-alpha-D-ribose 1-diphosphate + H2O (R01072, EC 2.4.2.14). Catalysed by amidophosphoribosyltransferase: purF (Bpet2164).
* (S)-1-Pyrroline-5-carboxylate <=> L-Glutamate. (S)-1-Pyrroline-5-carboxylate + NAD+ + 2 H2O <=> L-Glutamate + NADH + H+ (R00707, EC 1.2.1.88). Catalysed by RHH-type transcriptional regulator, proline utilization regulon repressor / proline dehydrogenase / delta 1-pyrroline-5-carboxylate dehydrogenase: putA (Bpet2655).
* (S)-1-Pyrroline-5-carboxylate <=> L-Glutamate. (S)-1-Pyrroline-5-carboxylate + NADP+ + 2 H2O <=> L-Glutamate + NADPH + H+ (R00708, EC 1.2.1.88). Catalysed by RHH-type transcriptional regulator, proline utilization regulon repressor / proline dehydrogenase / delta 1-pyrroline-5-carboxylate dehydrogenase: putA.
* L-Alanine => Pyruvate. L-Alanine + Glyoxylate <=> Pyruvate + Glycine (R00369, EC 2.6.1.44). Catalysed by alanine-glyoxylate transaminase / serine-glyoxylate transaminase / serine-pyruvate transaminase: Bpet4350.
* L-Aspartate <=> Oxaloacetate. L-Aspartate + 2-Oxoglutarate <=> Oxaloacetate + L-Glutamate (R00355, EC 2.6.1.1). Catalysed by aspartate aminotransferase: Bpet3801, aspC (Bpet4447).
* L-Aspartate => Oxaloacetate. L-Aspartate + H2O + Oxygen <=> Oxaloacetate + Ammonia + Hydrogen peroxide (R00357, EC 1.4.3.16). Catalysed by L-aspartate oxidase: nadB (Bpet4878).
* L-Asparagine => L-Aspartate. L-Asparagine + H2O <=> L-Aspartate + Ammonia (R00485, EC 3.5.1.1). Catalysed by L-asparaginase: ansB (Bpet4973); L-asparaginase / beta-aspartyl-peptidase: Bpet1792.
* L-Aspartate <=> D-Aspartate (R00491, EC 5.1.1.13). Catalysed by aspartate racemase: Bpet2326.
* L-Aspartate <=> L-Asparagine. ATP + L-Aspartate + L-Glutamine + H2O <=> AMP + Diphosphate + L-Asparagine + L-Glutamate (R00578, EC 6.3.5.4). Catalysed by asparagine synthase (glutamine-hydrolysing): asnB (Bpet1328), wbpS (Bpet4026).
* L-Aspartate => N6-(1,2-Dicarboxyethyl)-AMP. GTP + IMP + L-Aspartate <=> GDP + Orthophosphate + N6-(1,2-Dicarboxyethyl)-AMP (R01135, EC 6.3.4.4). Catalysed by adenylosuccinate synthase: purA (Bpet2031).
* N6-(1,2-Dicarboxyethyl)-AMP => Fumarate. N6-(1,2-Dicarboxyethyl)-AMP <=> Fumarate + AMP (R01083, EC 4.3.2.2). Catalysed by adenylosuccinate lyase: purB (Bpet2724).
* L-Aspartate => N-Carbamoyl-L-aspartate. Carbamoyl phosphate + L-Aspartate <=> Orthophosphate + N-Carbamoyl-L-aspartate (R01397, EC 2.1.3.2). Catalysed by aspartate carbamoyltransferase catalytic subunit: pyrB (Bpet2050).
* L-Aspartate => N-(L-Arginino)succinate. ATP + L-Citrulline + L-Aspartate <=> AMP + Diphosphate + N-(L-Arginino)succinate (R01954, EC 6.3.4.5). Catalysed by argininosuccinate synthase: argG (Bpet2689).
* N-(L-Arginino)succinate => Fumarate. N-(L-Arginino)succinate <=> Fumarate + L-Arginine (R01086, EC 4.3.2.1). Catalysed by argininosuccinate lyase: argH (Bpet2870), Bpet3880.

[Compounds on the reference map, across all species]
Ammonia; Pyruvate; L-Glutamate; 2-Oxoglutarate; Oxaloacetate; L-Alanine; Succinate; L-Aspartate; L-Glutamine; Fumarate; L-Asparagine; Citrate; Carbamoyl phosphate; Succinate semialdehyde; 4-Aminobutanoate; D-Glucosamine 6-phosphate; D-Aspartate; N-Carbamoyl-L-aspartate; 2-Oxoglutaramate; N-Acetyl-L-aspartate; 2-Oxosuccinamate; 5-Phosphoribosylamine; N-(L-Arginino)succinate; N6-(1,2-Dicarboxyethyl)-AMP; (S)-1-Pyrroline-5-carboxylate; N-Acetylaspartylglutamate; beta-Citryl-L-glutamate; N-Acetylaspartylglutamylglutamate

[Related pathways]
* Glycolysis / Gluconeogenesis; Citrate cycle (TCA cycle); Arginine biosynthesis; Purine metabolism; Pyrimidine metabolism; Glycine, serine and threonine metabolism; Monobactam biosynthesis; Lysine biosynthesis; Arginine and proline metabolism; Histidine metabolism; beta-Alanine metabolism; Cyanoamino acid metabolism; D-Amino acid metabolism; Glutathione metabolism; Amino sugar and nucleotide sugar metabolism; Pyruvate metabolism; Glyoxylate and dicarboxylate metabolism; Butanoate metabolism; C5-Branched dibasic acid metabolism; Nicotinate and nicotinamide metabolism; Pantothenate and CoA biosynthesis; Porphyrin metabolism; Nitrogen metabolism
